Organism: Novosphingobium chloroacetimidivorans. Proteins placed by automatic annotation (unreviewed entries).

Sub-pathway: 5-phospho-alpha-D-ribose 1-diphosphate from D-ribose 5-phosphate (route I)
Step 1 of 1: ribose-phosphate diphosphokinase (EC 2.7.6.1). Genes: prs (HNO88_001115, A0A7W7K7R6)
  D-ribose 5-phosphate + ATP = 5-phospho-alpha-D-ribose 1-diphosphate + AMP + H(+) [RHEA:15609]

Pathway: 5-phospho-alpha-D-ribose 1-diphosphate biosynthesis (metabolic intermediate biosynthesis) in Novosphingobium chloroacetimidivorans.
